EMBL GEMs Pediococcus damnosus TMW 2 1535, a genome-scale metabolic model of Pediococcus damnosus TMW 2 1535: subsystems with one or two reactions
The model file names no subsystems; reactions are grouped by the subsystem or pathway that their identifiers have in BiGG, VMH, KEGG or MetaCyc, so a group may be only a fragment of its pathway.

- (R)-3-Hydroxyhexanoyl-[acyl-carrier protein] + CoA ⇌ Acyl carrier protein + (R)-Hydroxyhexanoyl-CoA in the cytosol. 3 Hydroxyacyl ACPCoA Transacylase, no gene assigned.
- 3-Oxohexanoyl-CoA + H+ + NADPH ⇌ NADP+ + (R)-Hydroxyhexanoyl-CoA in the cytosol. 3R  3 Hydroxyacyl CoANADP oxidoreductase (EC 1.1.1.36), encoded by ADU73_RS01860 [WP_046872259_1].
Subsystem: PHAs Metabolism

- (S)-2-Acetolactate + H+ → CO2 + R Acetoin in the cytosol. Acetolactate decarboxylase (EC 4.1.1.5), encoded by WP_056986590.1.
Subsystem: Carbohydrate Metabolism

- Acyl carrier protein + H2O → Apoprotein + H+ + Pantetheine 4'-phosphate in the cytosol. [acyl-carrier-protein] phosphodiesterase (EC 3.1.4.14), encoded by ADU73_RS05160 [WP_046872039_1].
Subsystem: Vitamins & Cofactor Biosynthesis

- Acetyl phosphate + H2O → Acetate + H+ + Phosphate in the cytosol. Acylphosphatase (2) (EC 3.6.1.7), encoded by ADU73_RS08625 [WP_046871250_1].
Subsystem: Pyruvate Met

- DAMP + DATP ⇌ 2 DADP in the cytosol. Adenylate kinase (d form), encoded by WP_046871314.1.
Subsystem: Nucleotides

- Two linked disacharide tetrapeptide murein units (uncrosslinked, middle of chain) → 2 N-Acetyl-D-glucosamine(anhydrous)N-Acetylmuramyl-tetrapeptide in the periplasm. Murein lytic transglycosylase (murein4p4p) (periplasm), no gene assigned.
- N-Acetyl-D-glucosamine(anhydrous)N-Acetylmuramyl-tetrapeptide + H2O → L-alanine-D-glutamate-meso-2,6-diaminoheptanedioate-D-alanine + N-Acetyl-D-glucosamine(anhydrous)N-Acetylmuramic acid in the periplasm. N-Acetyl-D-glucosamine(anhydrous)N-Acetylmuramyl-tetrapeptide amidase (periplasm), encoded by ADU73_RS09475 [WP_056986001_1].
Subsystem: Murein Recycling

- D-Glyceraldehyde + H+ + NADPH → Glycerol + NADP+ in the cytosol. Alcohol dehydrogenase  glycerol  NADP (EC 1.1.1.72), encoded by WP_046872423.1 or WP_056986005.1.
Subsystem: Glycerolipid metabolism

- Formaldehyde + H2O + NAD+ → Formate + 2 H+ + NADH in the cytosol. Aldehyde dehydrogenase  formaldehyde  NAD (EC 1.2.1.46), encoded by WP_046872351.1.
Subsystem: Redox Metabolism

- 199 H2O + Amylose (n=300 repeat units, alpha-1,4-glc) → 100 D-Glucose + 100 Maltose in the extracellular space. Amylose hydrolysis by alpha-1,4-amylase, encoded by WP_046870640.1.
Subsystem: Starch metabolism

- Beta-Alanine + Pyruvate ⇌ L-Alanine + Malonate semialdehyde in the cytosol. B alanine pyruvate aminotransferase (EC 2.6.1.18), no gene assigned.
Subsystem: beta-Alanine metabolism

- ATP [cytosol] + H2O [cytosol] + L-Arginine [extracellular space] → ADP [cytosol] + L-Arginine [cytosol] + H+ [cytosol] + Phosphate [cytosol]. L-arginine transport via ABC system (EC 3.6.3.21), encoded by ADU73_RS02895 [WP_046870896_1] and ADU73_RS02885 [WP_056986081_1] and WP_056986324.1.
- ATP [cytosol] + H2O [cytosol] + L-Lysine [extracellular space] → ADP [cytosol] + H+ [cytosol] + L-Lysine [cytosol] + Phosphate [cytosol]. L-lysine transport via ABC system (EC 3.6.3.21), encoded by WP_062916531.1.
Subsystem: ATP-driven transport

- ATP + CoA + 4 H+ + Benzoate → AMP + Diphosphate + Benzoyl-CoA in the cytosol. Benzoate CoA ligase (EC 6.2.1.25), no gene assigned.
- CoA + 4 H+ + O-Succinylbenzoyl-CoA ⇌ Succinyl-CoA + Benzoyl-CoA in the cytosol. Benzoylsuccinyl-CoA thiolase, no gene assigned.
Subsystem: Aromatic Compound degradation

- H2O + 0.02 CDPdiacylglycerol (Saureus) → CMP + 2 H+ + 0.02 Phosphatidate (Saureus) in the cytosol. CDP-Diacylglycerol pyrophostatase (Saureus), no gene assigned.
- CTP + H+ + 0.02 Phosphatidate (Saureus) ⇌ Diphosphate + 0.02 CDPdiacylglycerol (Saureus) in the cytosol. CDP-Diacylglycerol synthetase (Saureus), encoded by WP_046871969.1.
Subsystem: Lipid & Cell Wall Metabolism

- H2O + Choline sulfate → Choline + H+ + Sulfate in the cytosol. CHOLINE-SULFATASE-RXN (EC 3.1.6.6), no gene assigned.
Subsystem: Alternate Carbon and Nitrogen source, Amines and Polyamines Metabolism

- D-Alanine + H2O + O2 → Hydrogen peroxide + Ammonium + Pyruvate in the cytosol. D amino acid oxidase (EC 1.4.3.3), encoded by WP_062913423.1.
Subsystem: Other Amino Acid Metabolism

- Dihydroneopterin → Glycolaldehyde + 2 Amino 4 hydroxy 6 hydroxymethyl 7 8 dihydropteridine in the cytosol. Dihydroneopterin aldolase, encoded by folK [WP_046870614_1] or folB [WP_080945465_1].
Subsystem: Folate biosynthesis

- Farnesyl diphosphate + 7 Isopentenyl diphosphate → 7 Diphosphate + All trans Decaprenyl diphosphate in the cytosol. Decaprenyl synthase (EC 2.5.1.91), no gene assigned.
- Isopentenyl diphosphate + All trans Decaprenyl diphosphate → Diphosphate + Undecaprenyl diphosphate in the cytosol. Undecaprenyl-diphosphate synthase, encoded by ADU73_RS09875 [WP_056986179_1].
Subsystem: Polyprenyl Metabolism

- 3 H+ + Malonyl-[acyl-carrier protein] + 2 NADPH + Octadecanoyl-ACP (n-C18:0ACP) → Acyl carrier protein + CO2 + H2O + 2 NADP+ + Eicosanoyl-ACP (n-C20:0) in the cytosol. Fatty acid biosynthesis (n-C20:0), no gene assigned.
Subsystem: Fatty acid synthesis

- D-Fructose 1-phosphate ⇌ Dihydroxyacetone phosphate + D-Glyceraldehyde in the cytosol. D Fructose 1 phosphate D glyceraldehyde 3 phosphate lyase (EC 4.1.2.13), encoded by ADU73_RS03275 [WP_046870809_1].
- NAD+ + D-Sorbitol → D-Fructose + H+ + NADH in the cytosol. D sorbitol dehydrogenase  D fructose producing (EC 1.1.1.15), encoded by ADU73_RS05815 [WP_046871859_1].
Subsystem: Fructose and mannose metabolism

- Methanesulfonate + O2 + Flavin mononucleotide reduced → Formaldehyde + FMN + H+ + H2O + Sulfite in the cytosol. FmnRD dependent monooxygenase  methanesulfonate, no gene assigned.
Subsystem: Phosphate and sulfur

- FMN + H+ + NADPH → NADP+ + Flavin mononucleotide reduced in the cytosol. FMN reductase  NADPH dependent, encoded by WP_056986150.1.
Subsystem: Membrane bioenergetics

- ATP + L-Glutamate + Ammonium → ADP + L-Glutamine + H+ + Phosphate in the cytosol. Glutamine synthetase (EC 6.3.1.2), encoded by glnA [WP_046871656_1].
Subsystem: Glutamate metabolism

- 4-Aminobutanoate [cytosol] + L-Glutamate [extracellular space] ⇌ L-Glutamate [cytosol] + 4-Aminobutanoate [extracellular space]. 4-aminobutyrate/glutamate antiport, encoded by WP_052694555.1.
Subsystem: Putative Transporters

- ATP + (R)-Glycerate → 3-Phospho-D-glycerate + ADP + H+ in the cytosol. Glycerate kinase (EC 2.7.1.31), encoded by ADU73_RS09950 [WP_046871207_1].
Subsystem: Glyoxylate Metabolism

- 1124 H2O + Glycogen (n=1500 repeat units) (glc alpha 1,4/6 glc) → 750 D-Glucose + 375 Maltose in the extracellular space. Glycogen hydrolysis by samylases, encoded by WP_046870640.1.
Subsystem: Glycogen Metabolism

- Glycine + H2O + O2 → Glyoxylate + Hydrogen peroxide + Ammonium in the cytosol. Glycine oxidase (EC 1.4.3.19, 1.4.3.3), encoded by WP_062913423.1.
Subsystem: Glyoxylate and dicarboxylate metabolism

- 2 Reduced glutathione + Hydrogen peroxide → Oxidized glutathione + 2 H2O in the cytosol. Glutathione peridoxase (EC 1.11.1.9), encoded by ADU73_RS05330 [WP_046872167_1].
Subsystem: Glutathione metabolism

- Myo-Inositol + NAD+ → H+ + NADH + 2-Inosose in the cytosol. Inositol 2-dehydrogenase (EC 1.1.1.18), encoded by ADU73_RS03415 [WP_046871553_1].
Subsystem: Central Metabolism

- CoA + Malonate semialdehyde + NAD+ → Acetyl-CoA + CO2 + NADH in the cytosol. Methylmalonate-semialdehyde dehydrogenase (malonic semialdehyde) (EC 1.2.1.27), no gene assigned.
Subsystem: Inositol Metabolism

- 3 H2O + 3 NADP+ + Methanethiol ⇌ 4 H+ + Methanesulfonate + 3 NADPH in the cytosol. Metanesulfonate reductase  NADPH2 (EC 1.8.2.2), no gene assigned.
- 2 Reduced glutathione + Thiosulfate ⇌ Oxidized glutathione + Hydrogen sulfide + Sulfite in the cytosol. Thiosulfate Reductase (EC 2.8.1.3), no gene assigned.
Subsystem: Sulfur metabolism

- H+ + Nicotinate + 5-Phospho-alpha-D-ribose 1-diphosphate → Nicotinate D-ribonucleotide + Diphosphate in the cytosol. NAPRTase (EC 2.4.2.11), encoded by WP_062916676.1.
Subsystem: Nicotinate and nicotinamide metabolism

- Ubiquinol-8 [cytosol] + Nitrate [periplasm] → Ubiquinone-8 [cytosol] + H2O [periplasm] + Nitrite [periplasm]. Nitrate reductase (Ubiquinol-8), no gene assigned.
- 3 Menaquinol 8 [cytosol] + 2 H+ [periplasm] + Nitrite [periplasm] → 3 Menaquinone 8 [cytosol] + 2 H2O [periplasm] + Ammonium [periplasm]. Nitrite Reductase (Menaquinole-8, periplasm), no gene assigned.
Subsystem: Nitrogen metabolism

- ATP + H2O → ADP + H+ + Phosphate in the cytosol. Nucleoside-triphosphatase (ATP) (EC 3.6.4.9), encoded by dnaK [WP_056986174_1] or WP_056986328.1 or WP_062904476.1.
- ATP + H2O → ADP + H+ + Phosphate in the cytosol. ATP maintenance requirement (EC 3.6.1.15, 3.6.1.3, 3.6.1.5), spontaneous (no gene).
Subsystem: Biomass and maintenance functions

- ATP + Bicarbonate + Pyruvate → ADP + H+ + Oxaloacetate + Phosphate in the cytosol. Pyruvate carboxylase (EC 6.4.1.1), encoded by WP_056986298.1.
Subsystem: TCA cycle

- 2-Oxoglutarate + L-Phenylalanine ⇌ L-Glutamate + Phenylpyruvate in the cytosol. Phenylalanine transaminase (EC 2.6.1.9), encoded by WP_046872400.1 or WP_056985983.1.
- 2-Oxoglutarate + L-Tyrosine ⇌ 3-(4-Hydroxyphenyl)pyruvate + L-Glutamate in the cytosol. Tyrosine transaminase (EC 2.6.1.1, 2.6.1.5, 2.6.1.57), encoded by WP_056985983.1.
Subsystem: Tyrosine, Tryptophan, and Phenylalanine Metabolism

- Glyceraldehyde 3-phosphate + L-Glutamine + Alpha-D-Ribose 5-phosphate → L-Glutamate + H+ + 3 H2O + Phosphate + Pyridoxal 5'-phosphate in the cytosol. Pyridoxal-5-phosphate synthase, no gene assigned.
Subsystem: Amino Acid Metabolism

- ATP + Bicarbonate + Propanoyl-CoA → ADP + H+ + (S)-Methylmalonyl-CoA + Phosphate in the cytosol. Propionyl-CoA carboxylase (EC 6.4.1.3), no gene assigned.
Subsystem: Propanoate metabolism

- D-4'-Phosphopantothenate + CTP + L-Cysteine → N-((R)-4-Phosphopantothenoyl)-L-cysteine + CDP + H+ + Phosphate in the cytosol. Phosphopantothenate-cysteine ligase (EC 6.3.2.5), encoded by WP_046872155.1.
Subsystem: Vitamins and Cofactor Biosynthesis

- ATP + Alpha-D-Ribose 5-phosphate ⇌ AMP + H+ + 5-Phospho-alpha-D-ribose 1-diphosphate in the cytosol. Phosphoribosylpyrophosphate synthetase (EC 2.7.6.1), encoded by ADU73_RS07615 [WP_056986595_1].
Subsystem: Histidine metabolism

- 2 Hydrogen peroxide + Pyridoxamine → 2 H2O + Ammonium + 0.5 O2 + Pyridoxal in the cytosol. Pyridoxal oxidase (EC 1.4.3.5), no gene assigned.
Subsystem: Pyridoxine Metabolism

- H2O + Raffinose → D-Fructose + Melibiose in the cytosol. Raffinose hydrolyzing enzyme (EC 3.2.1.26), encoded by ADU73_RS09000 [WP_046870596_1].
Subsystem: Raffinose Metabolism

- D-Fructose 6-phosphate + UDPglucose → H+ + Sucrose 6-phosphate + UDP in the cytosol. Sucrose phosphate synthase (EC 2.4.1.14), no gene assigned.
- H2O + Sucrose 6-phosphate → Phosphate + Sucrose in the cytosol. Sucrose-phosphate phosphatase (EC 3.1.3.24), no gene assigned.
Subsystem: Glycogen and sucrose metabolism

- Pyruvate + L-Serine ⇌ L-Alanine + Hydroxypyruvate in the cytosol. Serine-pyruvate aminotransferase (EC 2.6.1.51), no gene assigned.
Subsystem: Alanine, aspartate and glutamate metabolism

- DTDP-L-rhamnose + NADP+ ⇌ DTDP-4-dehydro-6-deoxy-L-mannose + H+ + NADPH in the cytosol. DTDP-4-dehydrorhamnose reductase (EC 1.1.1.133), encoded by WP_046872380.1.
Subsystem: Lipopolysaccharide biosynthesis

- L-Allo-threonine → Acetaldehyde + Glycine in the cytosol. L-allo-Threonine Aldolase (EC 4.1.2.5), encoded by glyA [WP_046872234_1].
- L-Threonine → Acetaldehyde + Glycine in the cytosol. Threonine aldolase (EC 4.1.2.5), encoded by glyA [WP_046872234_1].
Subsystem: Glycine, serine, alanine, and threonine metabolism

- H2O + Thiamin → 4-Amino-5-hydroxymethyl-2-methylpyrimidine + 4-Methyl-5-(2-hydroxyethyl)-thiazole + H+ in the cytosol. Thiaminase (EC 3.5.99.2), no gene assigned.
Subsystem: Thiamine metabolism

- 2-Oxoglutarate + L-Tryptophan ⇌ L-Glutamate + Indolepyruvate in the cytosol. Tryptophan transaminase (EC 2.6.1.27), encoded by opp4B [WP_046871447_1] or WP_046872400.1.
Subsystem: Tryptophan metabolism

- H2O + UDP-N-acetyl-D-glucosamine → N-Acetyl-D-mannosamine + H+ + UDP in the cytosol. UDP-N-acetyl-D-glucosamine 2-epimerase (Hydrolysis) (EC 5.1.3.7), encoded by wecB [WP_046872082_1].
Subsystem: Aminosugar metabolism